L-arginine biosynthesis in Haloechinothrix alba

Class: Amino-acid biosynthesis. Proteins placed by automatic annotation (unreviewed entries).

Sub-pathway: N(2)-acetyl-L-ornithine from L-glutamate
Step 1 of 4: amino-acid N-acetyltransferase (EC 2.3.1.1); glutamate N-acetyltransferase (EC 2.3.1.35). Genes: argJ (SAMN06265360_12312, A0A238ZQB6)
  L-glutamate + acetyl-CoA = N-acetyl-L-glutamate + CoA + H(+) [RHEA:24292]
  N(2)-acetyl-L-ornithine + L-glutamate = N-acetyl-L-glutamate + L-ornithine [RHEA:15349]
Step 2 of 4: acetylglutamate kinase (EC 2.7.2.8). Genes: argB (SAMN06265360_12311, A0A238ZNE4)
  N-acetyl-L-glutamate + ATP = N-acetyl-L-glutamyl 5-phosphate + ADP [RHEA:14629]
Step 3 of 4: N-acetyl-gamma-glutamyl-phosphate reductase (EC 1.2.1.38). Genes: argC (SAMN06265360_12313, A0A238ZPA1)
  N-acetyl-L-glutamate 5-semialdehyde + phosphate + NADP(+) = N-acetyl-L-glutamyl 5-phosphate + NADPH + H(+) [RHEA:21588]
Step 4 of 4: acetylornithine transaminase (EC 2.6.1.11). Genes: argD (SAMN06265360_12310, A0A238ZN49)
  N(2)-acetyl-L-ornithine + 2-oxoglutarate = N-acetyl-L-glutamate 5-semialdehyde + L-glutamate [RHEA:18049]

Sub-pathway: carbamoyl phosphate from bicarbonate
Step 1 of 1: carbamoyl-phosphate synthase (glutamine-hydrolyzing) (EC 6.3.5.5). Genes: carA (SAMN06265360_10855, A0A238X0I2)
  hydrogencarbonate + L-glutamine + 2 ATP + H2O = carbamoyl phosphate + L-glutamate + 2 ADP + phosphate + 2 H(+) [RHEA:18633]
  L-glutamine + H2O = L-glutamate + NH4(+) [RHEA:15889]
Step 1 of 1: carbamoyl-phosphate synthase (glutamine-hydrolyzing) (EC 6.3.5.5); carbamoyl-phosphate synthase (ammonia) (EC 6.3.4.16). Genes: carB (SAMN06265360_10854, A0A238WXW2)
  hydrogencarbonate + L-glutamine + 2 ATP + H2O = carbamoyl phosphate + L-glutamate + 2 ADP + phosphate + 2 H(+) [RHEA:18633]
  hydrogencarbonate + NH4(+) + 2 ATP = carbamoyl phosphate + 2 ADP + phosphate + 2 H(+) [RHEA:18029]

Sub-pathway: L-arginine from L-ornithine and carbamoyl phosphate
Step 2 of 3: argininosuccinate synthase (EC 6.3.4.5). Genes: argG (SAMN06265360_1237, A0A238ZQ56)
  L-citrulline + L-aspartate + ATP = 2-(N(omega)-L-arginino)succinate + AMP + diphosphate + H(+) [RHEA:10932]
Step 3 of 3: argininosuccinate lyase (EC 4.3.2.1). Genes: argH (SAMN06265360_1236, A0A238ZP01)
  2-(N(omega)-L-arginino)succinate = fumarate + L-arginine [RHEA:24020]

Not placed at a step:
Other members. Genes: argR (SAMN06265360_1238, A0A238ZN14)
